Lipoprotein biosynthesis (diacylglyceryl transfer) in Paludisphaera borealis

Class: Protein modification. Proteins placed by automatic annotation (unreviewed entries).

Member: phosphatidylglycerol--prolipoprotein diacylglyceryl transferase (EC 2.5.1.145). Genes: lgt_1 (BSF38_00129, A0A1U7CIJ5), lgt_2 (BSF38_03706, A0A1U7CTB2)
  L-cysteinyl-[prolipoprotein] + a 1,2-diacyl-sn-glycero-3-phospho-(1'-sn-glycerol) = an S-1,2-diacyl-sn-glyceryl-L-cysteinyl-[prolipoprotein] + sn-glycerol 1-phosphate + H(+) [RHEA:56712]
